Glycolate biosynthesis in Thiosulfatimonas sediminis

Class: Organic acid metabolism. Proteins placed by automatic annotation (unreviewed entries).

Sub-pathway: glycolate from 2-phosphoglycolate
Step 1 of 1: phosphoglycolate phosphatase (EC 3.1.3.18). Genes: gph (THMIRHAS_03170, A0A6F8PSD3)
  2-phosphoglycolate + H2O = glycolate + phosphate [RHEA:14369]
